# Amino acid metabolism > degradation > aromatic amino acid

Organism: Gossypium hirsutum
Source: MapMan bin assignment (PLAZA 5.0)

Amino acid metabolism > degradation > aromatic amino acid > aromatic-amino-acid aminotransferase (2):
- Gohir.A05G126900
- Gohir.D05G127800

Amino acid metabolism > degradation > aromatic amino acid > aromatic amino acid decarboxylase (14):
Gohir.A01G013800 Gohir.A01G013900 Gohir.A07G072000 Gohir.A07G153200 Gohir.A10G181350 Gohir.A10G181375 Gohir.A13G162914 Gohir.A13G163000 Gohir.D01G015200 Gohir.D07G076200 Gohir.D07G159400 Gohir.D10G188200 Gohir.D10G188350 Gohir.D13G170800

Amino acid metabolism > degradation > aromatic amino acid > tyrosine (19):
- Gohir.A01G059400
- Gohir.A03G155100
- Gohir.A03G155200
- Gohir.A05G174500
- Gohir.A06G205600
- Gohir.A10G068200
- Gohir.A12G101900
- Gohir.A13G055400
- Gohir.A13G147200
- Gohir.D01G045400
- Gohir.D02G178100
- Gohir.D02G178200
- Gohir.D02G178301
- Gohir.D05G177500
- Gohir.D06G215900
- Gohir.D10G083000
- Gohir.D12G104900
- Gohir.D13G066700
- Gohir.D13G152212

Identifier: 4.2.8
Parent bin: Amino acid metabolism > degradation
Child terms with annotated genes: Amino acid metabolism > degradation > aromatic amino acid > aromatic-amino-acid aminotransferase (2); Amino acid metabolism > degradation > aromatic amino acid > aromatic amino acid decarboxylase (14); Amino acid metabolism > degradation > aromatic amino acid > tyrosine (19)
